Clade-specific metabolism > Brassicaceae > glucosinolate biosynthesis > gamma-glutamyl peptidase
Spirodela polyrhiza, MapMan bin assignment (PLAZA 5.0)

Identifier: 30.1.1.7
Parent bin: Clade-specific metabolism > Brassicaceae > glucosinolate biosynthesis

Genes assigned to this bin (4):
Spipo12G0050400, Spipo12G0050500, Spipo28G0026800, Spipo2G0124400
